A KEGG organism pathway
Organism: Eleftheria terrae (Prokaryotes > Bacteria > Betaproteobacteria > Eleftheria)
Projected from a reference pathway through KEGG orthologs, so not all of it need apply to this organism.

Reaction sequence 1:
(1) Phosphatidate => CDP-diacylglycerol. CTP + Phosphatidate <=> Diphosphate + CDP-diacylglycerol (R01799, EC 2.7.7.41). Catalysed by phosphatidate cytidylyltransferase: N7L95_04500, N7L95_05910, N7L95_20355.
(2) CDP-diacylglycerol => Phosphatidylserine. CDP-diacylglycerol + L-Serine <=> CMP + Phosphatidylserine (R01800, EC 2.7.8.8). Catalysed by CDP-diacylglycerol---serine O-phosphatidyltransferase: N7L95_03135, pssA (N7L95_23660).
(3) Phosphatidylserine => Phosphatidylethanolamine. Phosphatidylserine <=> Phosphatidylethanolamine + CO2 (R02055, EC 4.1.1.65). Catalysed by phosphatidylserine decarboxylase: asd (N7L95_11700).

Further reactions:
* Phosphatidylcholine => Phosphatidate. Phosphatidylcholine + H2O <=> Phosphatidate + Choline (R01310, EC 3.1.4.4). Catalysed by phospholipase D1/2: N7L95_03645.
* 1,2-Diacyl-sn-glycerol => Phosphatidate. ATP + 1,2-Diacyl-sn-glycerol <=> ADP + Phosphatidate (R02240, EC 2.7.1.107). Catalysed by diacylglycerol kinase (ATP): N7L95_23620.
* Phosphatidylcholine => Choline phosphate + 1,2-Diacyl-sn-glycerol. Phosphatidylcholine + H2O <=> 1,2-Diacyl-sn-glycerol + Choline phosphate (R01312, EC 3.1.4.3). Catalysed by phospholipase C: N7L95_12010, N7L95_26300.
* Phosphatidylcholine => 1-Acyl-sn-glycero-3-phosphocholine. Phosphatidylcholine + H2O <=> 1-Acyl-sn-glycero-3-phosphocholine + Fatty acid (R01315, EC 3.1.1.4). Catalysed by phospholipase A1/A2: N7L95_17265.
* Phosphatidylcholine => 2-Acyl-sn-glycero-3-phosphocholine. Phosphatidylcholine + H2O <=> 2-Acyl-sn-glycero-3-phosphocholine + Fatty acid (R01316, EC 3.1.1.32). Catalysed by phospholipase A1/A2: N7L95_17265.
* sn-Glycero-3-phosphocholine => sn-Glycerol 3-phosphate + Choline. sn-Glycero-3-phosphocholine + H2O <=> Choline + sn-Glycerol 3-phosphate (R01030, EC 3.1.4.46). Catalysed by glycerophosphoryl diester phosphodiesterase: N7L95_03755, N7L95_11595, ugpQ (N7L95_20385).
* sn-Glycerol 3-phosphate <=> Glycerone phosphate. sn-Glycerol 3-phosphate + NAD+ <=> Glycerone phosphate + NADH + H+ (R00842, EC 1.1.1.94). Catalysed by glycerol-3-phosphate dehydrogenase (NAD(P)+): N7L95_20000.
* 1-Acyl-sn-glycerol 3-phosphate => Phosphatidate. Phosphatidate + CoA <=> 1-Acyl-sn-glycerol 3-phosphate + Acyl-CoA (R02241, EC 2.3.1.51). Catalysed by 1-acyl-sn-glycerol-3-phosphate acyltransferase: N7L95_10890, N7L95_19975.
* sn-Glycerol 3-phosphate <=> Glycerone phosphate. sn-Glycerol 3-phosphate + NADP+ <=> Glycerone phosphate + NADPH + H+ (R00844, EC 1.1.1.94). Catalysed by glycerol-3-phosphate dehydrogenase (NAD(P)+): N7L95_20000.
* sn-Glycerol 3-phosphate <=> Glycerone phosphate. sn-Glycerol 3-phosphate + FAD <=> Glycerone phosphate + FADH2 (R00848, EC 1.1.5.3). Catalysed by glycerol-3-phosphate dehydrogenase: N7L95_03525, glpD (N7L95_16590).
* sn-Glycerol 3-phosphate => 1-Acyl-sn-glycerol 3-phosphate. Acyl phosphate + sn-Glycerol 3-phosphate <=> 1-Acyl-sn-glycerol 3-phosphate + Orthophosphate (R12241, EC 2.3.1.275). Catalysed by acyl phosphate:glycerol-3-phosphate acyltransferase: plsY (N7L95_07590).
* Phosphatidylserine => 2-Acyl-sn-glycero-3-phosphoserine. Phosphatidylserine + H2O <=> 2-Acyl-sn-glycero-3-phosphoserine + Fatty acid (R04034, EC 3.1.1.32). Catalysed by phospholipase A1/A2: N7L95_17265.
* Phosphatidylethanolamine => Phosphatidate. Phosphatidylethanolamine + H2O <=> Ethanolamine + Phosphatidate (R02051, EC 3.1.4.4). Catalysed by phospholipase D1/2: N7L95_03645.
* Phosphatidylethanolamine => Ethanolamine phosphate + 1,2-Diacyl-sn-glycerol. Phosphatidylethanolamine + H2O <=> 1,2-Diacyl-sn-glycerol + Ethanolamine phosphate (R02052, EC 3.1.4.3). Catalysed by phospholipase C: N7L95_12010, N7L95_26300.
* Ethanolamine <=> Acetaldehyde. Ethanolamine <=> Acetaldehyde + Ammonia (R00749, EC 4.3.1.7). Catalysed by ethanolamine ammonia-lyase large subunit: N7L95_15830; ethanolamine ammonia-lyase small subunit: eutC (N7L95_15835).
* Phosphatidylethanolamine => 1-Acyl-sn-glycero-3-phosphoethanolamine. Phosphatidylethanolamine + H2O <=> 1-Acyl-sn-glycero-3-phosphoethanolamine + Fatty acid (R02053, EC 3.1.1.4). Catalysed by phospholipase A1/A2: N7L95_17265.
* sn-Glycero-3-phosphoethanolamine => Ethanolamine + sn-Glycerol 3-phosphate. sn-Glycero-3-phosphoethanolamine + H2O <=> Ethanolamine + sn-Glycerol 3-phosphate (R01470, EC 3.1.4.46). Catalysed by glycerophosphoryl diester phosphodiesterase: N7L95_03755, N7L95_11595, ugpQ.
* Phosphatidylethanolamine => 2-Acyl-sn-glycero-3-phosphoethanolamine. Phosphatidylethanolamine + H2O <=> 2-Acyl-sn-glycero-3-phosphoethanolamine + Fatty acid (R02054, EC 3.1.1.32). Catalysed by phospholipase A1/A2: N7L95_17265.
* CDP-diacylglycerol => Phosphatidylglycerophosphate. CDP-diacylglycerol + sn-Glycerol 3-phosphate <=> CMP + Phosphatidylglycerophosphate (R01801, EC 2.7.8.5). Catalysed by CDP-diacylglycerol---glycerol-3-phosphate 3-phosphatidyltransferase: pgsA (N7L95_05380).
* Phosphatidylglycerophosphate => Phosphatidylglycerol. Phosphatidylglycerophosphate + H2O <=> Phosphatidylglycerol + Orthophosphate (R02029, EC 3.1.3.27). Catalysed by phosphatidylglycerophosphatase A: N7L95_14250.
* Phosphatidylglycerol => 1,2-Diacyl-sn-glycerol + 1,2-Diacyl-sn-glycerol. Phosphatidylglycerol + H2O <=> 1,2-Diacyl-sn-glycerol + sn-Glycerol 3-phosphate (R02027, EC 3.1.4.3). Catalysed by phospholipase C: N7L95_12010, N7L95_26300.
* Phosphatidylglycerol => Cardiolipin. 2 Phosphatidylglycerol <=> Cardiolipin + Glycerol (R07390, EC 2.7.8.-). Catalysed by cardiolipin synthase A/B: N7L95_04110, N7L95_07835, clsB (N7L95_20620), clsB (N7L95_22200).
* Phosphatidylglycerol => Cardiolipin. Phosphatidylglycerol + Phosphatidylethanolamine <=> Cardiolipin + Ethanolamine (R11062, EC 2.7.8.-). Catalysed by cardiolipin synthase C: N7L95_22840.

This pathway is Glycerophospholipid metabolism - Eleftheria terrae.
KEGG pathway etb00564
Class: Metabolism > Lipid metabolism

Modules complete in this genome:
* Phosphatidylethanolamine (PE) biosynthesis, PA => PS => PE (M00093)
